One subsystem of Path2Models BMID000000141273, a genome-scale metabolic model of Brucella microti (strain CCM 4915): 24 reactions and 30 genes.
The model assigns no subsystems; reactions are grouped by the KEGG pathway of their KEGG reaction, so a group may be only a fragment of its pathway. Arrows are two-way because the pipeline did not curate directions.

- H(+) + CMP + 3-sn-phosphatidyl-L-serine ⇌ a CDP-diacylglycerol + L-serine in the intracellular. CDP-diacylglycerol:L-serine 3-phosphatidyltransferase (EC 2.7.8.8), encoded by BMI_I447 or MetaCyc_GJUE_447_MONOMER.
- H(+) + a 1,2-diacyl-sn-glycero-3-phosphocholine + CMP ⇌ a CDP-diacylglycerol + choline in the intracellular. CDP-diacylglycerol:choline O-phosphatidyltransferase (EC 2.7.8.24), encoded by BMI_II566 or MetaCyc_GJUE_2768_MONOMER.
- H(+) + diphosphate(3-) + a CDP-diacylglycerol ⇌ H(+) + a 1,2-diacylglycerol-3-phosphate + CTP(3-) in the intracellular. CTP:phosphatidate cytidyltransferase (EC 2.7.7.41), encoded by BMI_I1168 or MetaCyc_GJUE_1165_MONOMER.
- a 1,2-diacylglycerol-3-phosphate + CoA ⇌ 1-acyl-sn-glycerol 3-phosphate + acyl-CoA in the intracellular. acyl-CoA:1-acyl-sn-glycerol-3-phosphate 2-O-acyltransferase (EC 2.3.1.51), encoded by BMI_I2018 or BMI_I2173 or MetaCyc_GJUE_2014_MONOMER.
- CoA + 1-acyl-sn-glycerol 3-phosphate ⇌ acyl-CoA + sn-glycerol 3-phosphate(2-) in the intracellular. acyl-CoA:sn-glycerol-3-phosphate 1-O-acyltransferase (EC 2.3.1.15), encoded by BMI_I773 or BMI_II597 or MetaCyc_GJUE_2799_MONOMER or MetaCyc_GJUE_771_MONOMER.
- H(+) + NADH(2-) + glycerone phosphate ⇌ sn-glycerol 3-phosphate(2-) + NAD(+) in the intracellular. sn-Glycerol-3-phosphate:NAD+ 2-oxidoreductase (EC 1.1.1.261, 1.1.1.8, 1.1.1.94), encoded by BMI_I1910.
- H(+) + NADPH + glycerone phosphate ⇌ NADP(+) + sn-glycerol 3-phosphate(2-) in the intracellular. sn-Glycerol-3-phosphate:NADP+ 2-oxidoreductase (EC 1.1.1.261, 1.1.1.94), encoded by BMI_I1910 or MetaCyc_GJUE_3061_MONOMER or MetaCyc_GJUE_1906_MONOMER.
- H(+) + sn-glycerol 3-phosphate(2-) + FAD ⇌ H(+) + FADH2 + glycerone phosphate in the intracellular. sn-Glycerol-3-phosphate:(acceptor) 2-oxidoreductase (EC 1.1.5.3, 1.1.99.5), encoded by BMI_I204 or BMI_II859.
- H(+) + CMP + 3-(3-sn-phosphatidyl)-sn-glycerol 1-phosphate ⇌ a CDP-diacylglycerol + sn-glycerol 3-phosphate(2-) in the intracellular. CDP-diacylglycerol:sn-glycerol-3-phosphate 3-phosphatidyltransferase (EC 2.7.8.5), encoded by BMI_I693 or MetaCyc_GJUE_691_MONOMER.
- H(+) + CMP + a cardiolipin ⇌ a CDP-diacylglycerol + sn-glycerol 3-phosphate(2-) in the intracellular. CDP-diacylglycerol:phosphatidylglycerol 3-phosphatidyltransferase (EC 2.7.8.-, 2.7.8.5), encoded by BMI_II1061 or MetaCyc_GJUE_3263_MONOMER.
- alditol + a cardiolipin ⇌ 2 sn-glycerol 3-phosphate(2-) in the intracellular. R07390 (EC 2.7.8.-), encoded by BMI_II1061 or MetaCyc_GJUE_3263_MONOMER.
- H2O + 3-(3-sn-phosphatidyl)-sn-glycerol 1-phosphate ⇌ sn-glycerol 3-phosphate(2-) + phosphate in the intracellular. Phosphatidylglycerophosphate phosphohydrolase (EC 3.1.3.27), no gene assigned.
- H(+) + a 1,2-diacylglycerol-3-phosphate + ADP ⇌ ATP + 1,2-diacyl-sn-glycerol in the intracellular. ATP:1,2-diacylglycerol 3-phosphotransferase (EC 2.7.1.107), encoded by BMI_I1016 or MetaCyc_GJUE_1015_MONOMER.
- 1,2-diacyl-sn-glycerol + phosphate ⇌ a 1,2-diacylglycerol-3-phosphate + H2O in the intracellular. 1,2-diacyl-sn-glycerol 3-phosphate phosphohydrolase (EC 3.1.3.4, 3.1.3.81), encoded by BMI_I1016.
- H(+) + a 1,2-diacylglycerol-3-phosphate + CDP ⇌ 1,2-diacyl-sn-glycerol + CTP(3-) in the intracellular. CTP:1,2-diacyl-sn-glycerol 3-phosphotransferase (EC 2.7.1.174), encoded by BMI_I1016.
- ethanolamine + 3-sn-phosphatidyl-L-serine ⇌ sn-glycero-3-phosphoethanolamine zwitterion + L-serine in the intracellular. L-1-phosphatidylethanolamine:L-serine phosphatidyltransferase (EC 2.7.8.29), encoded by BMI_I446.
- H2O + 1-acyl-sn-glycero-3-phosphoethanolamine ⇌ H(+) + sn-glycero-3-phosphoethanolamine zwitterion + fatty acid anion in the intracellular. 1-Acyl-sn-glycero-3-phosphoethanolamine aldehydohydrolase (EC 3.1.1.5), encoded by BMI_II48.
- H2O + 2-acyl-sn-glycero-3-phosphoethanolamine ⇌ sn-glycero-3-phosphoethanolamine zwitterion + fatty acid anion in the intracellular. L-2-Lysophosphatidylethanolamine aldehydohydrolase (EC 3.1.1.5), encoded by BMI_II48.
- H2O + 2-acylglycerophosphocholine ⇌ H(+) + L-alpha-glycerophosphocholine + fatty acid anion in the intracellular. R02744 (EC 3.1.1.5), encoded by BMI_II48 or MetaCyc_GJUE_2250_MONOMER.
- H2O + 1-acylglycerophosphocholine ⇌ L-alpha-glycerophosphocholine + fatty acid anion in the intracellular. 1-Acyl-sn-glycero-3-phosphocholine acylhydrolase (EC 3.1.1.4, 3.1.1.5), encoded by BMI_II48.
- H(+) + 3-sn-phosphatidyl-L-serine ⇌ CO(2) + sn-glycero-3-phosphoethanolamine zwitterion in the intracellular. Phsophatidyl-L-serine carboxy-lyase (EC 4.1.1.65), encoded by BMI_I446 or MetaCyc_GJUE_446_MONOMER.
- H(+) + S-adenosyl-L-homocysteine + phosphatidyl-N-methylethanolamine ⇌ S-adenosyl-L-methionine + sn-glycero-3-phosphoethanolamine zwitterion in the intracellular. S-Adenosyl-L-methionine:phosphatidylethanolamine N-methyltransferase (EC 2.1.1.17), encoded by BMI_I2149 or MetaCyc_GJUE_2145_MONOMER.
- H(+) + a 1,2-diacyl-sn-glycero-3-phosphocholine + S-adenosyl-L-homocysteine ⇌ S-adenosyl-L-methionine + phosphatidyl-N,N-dimethylethanolamine in the intracellular. S-Adenosyl-L-methionine:phosphatidyl-N-dimethylethanolamine N-methyltransferase (EC 2.1.1.16, 2.1.1.71), encoded by BMI_I2149 or MetaCyc_GJUE_2145_MONOMER.
- H(+) + S-adenosyl-L-homocysteine + phosphatidyl-N,N-dimethylethanolamine ⇌ S-adenosyl-L-methionine + phosphatidyl-N-methylethanolamine in the intracellular. S-Adenosyl-L-methionine:phosphatidyl-N-methylethanolamine N-methyltransferase (EC 2.1.1.16, 2.1.1.71), encoded by BMI_I2149 or MetaCyc_GJUE_2145_MONOMER.

Subsystem: Glycerophospholipid metabolism